UMP biosynthesis via de novo pathway in Hydrocarboniphaga effusa AP103

Class: Pyrimidine metabolism. Proteins placed by automatic annotation (unreviewed entries).

Sub-pathway: (S)-dihydroorotate from bicarbonate
Step 1 of 3: carbamoyl-phosphate synthase (glutamine-hydrolyzing) (EC 6.3.5.5); glutaminase (EC 3.5.1.2). Genes: carA (WQQ_04020, I8T8I3)
  hydrogencarbonate + L-glutamine + 2 ATP + H2O = carbamoyl phosphate + L-glutamate + 2 ADP + phosphate + 2 H(+) [RHEA:18633]
  L-glutamine + H2O = L-glutamate + NH4(+) [RHEA:15889]
Step 1 of 3: carbamoyl-phosphate synthase (glutamine-hydrolyzing) (EC 6.3.5.5); carbamoyl-phosphate synthase (ammonia) (EC 6.3.4.16). Genes: carB (WQQ_04000, I8T912)
  hydrogencarbonate + L-glutamine + 2 ATP + H2O = carbamoyl phosphate + L-glutamate + 2 ADP + phosphate + 2 H(+) [RHEA:18633]
  hydrogencarbonate + NH4(+) + 2 ATP = carbamoyl phosphate + 2 ADP + phosphate + 2 H(+) [RHEA:18029]
Step 2 of 3: aspartate carbamoyltransferase (EC 2.1.3.2). Genes: pyrB (WQQ_31530, I8I1J1)
  carbamoyl phosphate + L-aspartate = N-carbamoyl-L-aspartate + phosphate + H(+) [RHEA:20013]

Sub-pathway: orotate from (S)-dihydroorotate (quinone route)
Step 1 of 1: dihydroorotate dehydrogenase (quinone) (EC 1.3.5.2). Genes: pyrD (WQQ_45520, I7Z8X4)
  (S)-dihydroorotate + a quinone = orotate + a quinol [RHEA:30187]

Sub-pathway: UMP from orotate
Step 1 of 2: orotate phosphoribosyltransferase (EC 2.4.2.10). Genes: pyrE (WQQ_24480, I8HZ75)
  orotidine 5'-phosphate + diphosphate = orotate + 5-phospho-alpha-D-ribose 1-diphosphate [RHEA:10380]
Step 2 of 2: orotidine-5'-phosphate decarboxylase (EC 4.1.1.23). Genes: pyrF (WQQ_19230, I8I5L1)
  orotidine 5'-phosphate + H(+) = UMP + CO2 [RHEA:11596]
